Thiamine diphosphate biosynthesis in Vireo altiloquus

Class: Cofactor biosynthesis. Proteins placed by automatic annotation (unreviewed entries).

Sub-pathway: thiamine diphosphate from thiamine
Step 1 of 1. Genes: Tpk1 (VIRALT_R03898, A0A7K5L5Z7)
  thiamine + UTP = thiamine diphosphate + UMP + H(+) [RHEA:79423]
